UDP-N-acetyl-alpha-D-glucosamine biosynthesis in Desulfonauticus submarinus

Class: Nucleotide-sugar biosynthesis. Proteins placed by automatic annotation (unreviewed entries).

Sub-pathway: UDP-N-acetyl-alpha-D-glucosamine from N-acetyl-alpha-D-glucosamine 1-phosphate
Step 1 of 1: UDP-N-acetylglucosamine diphosphorylase (EC 2.7.7.23); glucosamine-1-phosphate N-acetyltransferase (EC 2.3.1.157). Genes: glmU (SAMN04488516_10295, A0A1H0B9Z0)
  N-acetyl-alpha-D-glucosamine 1-phosphate + UTP + H(+) = UDP-N-acetyl-alpha-D-glucosamine + diphosphate [RHEA:13509]
  alpha-D-glucosamine 1-phosphate + acetyl-CoA = N-acetyl-alpha-D-glucosamine 1-phosphate + CoA + H(+) [RHEA:13725]
